Aminobenzoate degradation - Bacillus aquiflavi
KEGG pathway baqu00627
Organism: Bacillus aquiflavi (Prokaryotes > Bacteria > Bacilli > Bacillus)
The steps and any description are KEGG's general ones. This genome's genes are matched to them by orthology.
Only part of this genome's gene assignments is listed here.
Class: Metabolism > Xenobiotics biodegradation and metabolism

Reactions:
- Links Ferulate and Feruloyl-CoA. Ferulate + CoA + ATP <=> Feruloyl-CoA + Products of ATP breakdown (R05744, EC 6.2.1.34). Catalysed by trans-feruloyl-CoA synthase: K6959_03745.
- Benzamide => Benzoate. Benzamide + H2O <=> Benzoate + Ammonia (R05590, EC 3.5.1.4). Catalysed by amidase: K6959_00730.
- 3-Hydroxy-5-oxohexanoate => 3-Hydroxy-5-oxohexanoyl-CoA. 3-Hydroxy-5-oxohexanoate + Acetyl-CoA <=> 3-Hydroxy-5-oxohexanoyl-CoA + Acetate (R07832, EC 2.8.3.8). Catalysed by acetate CoA/acetoacetate CoA-transferase alpha subunit: K6959_09160; acetate CoA/acetoacetate CoA-transferase beta subunit: K6959_08010, K6959_09155.
